Organism: Zea mays P39
Source: MaizeGDB_E2P2_P39 E2P2 pathway table (computationally predicted pathway/genome database)

Steps:
1. acetyl-CoA + a [carboxyl-carrier protein dimer]-N6-carboxybiotinyl-L-lysine => malonyl-CoA + a [biotin carboxyl-carrier-protein dimer]-N6-biotinyl-L-lysine (EC 2.1.3.15)
   no enzyme is linked to this step in the database
2. malonyl-CoA + a soluble [acyl-carrier protein] => coenzyme A + a malonyl-[acp] (EC 2.3.1.39)
   no enzyme is linked to this step in the database
3. acetyl-CoA + a malonyl-[acp] + H+ => an acetoacetyl-[acp] + coenzyme A + CO2 (EC 2.3.1.180)
   enzyme: beta-ketoacyl-[acyl-carrier-protein] synthase III, encoded by Zm00040ab072980, Zm00040ab459910

Genes (2): Zm00040ab072980, Zm00040ab459910

Pathway name: fatty acid biosynthesis initiation I

Identifier: PWY-4381
Synonyms: de novo fatty acid biosynthesis, initial reactions; fatty acid biosynthesis initiation (bacteria and plants)
Pathway class: Fatty Acid Biosynthesis Initiation
Linked pathways: an acetoacetyl-[acp] -> palmitate biosynthesis II (bacteria and plants) -> fatty acid elongation -- saturated; acetyl-CoA -> pyruvate decarboxylation to acetyl CoA
Evidence in the reference record: experimental

Summary (from the reference record of this pathway):
Plant fatty acids are synthesized mainly in leaf mesophyll cells, seeds, and oil-accumulating fruits. The process occurs mainly in plastids, although mitochondria are also capable of synthesizing fatty acids [PMID 14660674]. The initial condensation of an acetyl group and a malonyl group to give rise to acetoacetyl-ACP is carried out by the condensing enzyme β-ketoacyl-[acp] synthase III. This plant enzyme specifically uses a malonyl-[acp] and acetyl-CoA. There is no evidence for the existence of a other enzymes capable of using acetyl-ACP, as seen in bacteria (see superpathway of fatty acid biosynthesis initiation) [PMID 12624762]. acetyl-CoA carboxylase complex is the controlling point for the flux of carbon into lipids. It is a biotin-containing multi-enzyme complex with two activities, biotin carboxylase and carboxyl transferase, catalyzing two half reactions condensing HCO3- with acetyl-CoA to yield malonyl-CoA: 1) a [biotin carboxyl-carrier-protein dimer]-N6-biotinyl-L-lysine + hydrogen carbonate + ATP => phosphate + a [carboxyl-carrier protein dimer]-N6-carboxybiotinyl-L-lysine + ADP + H+ (biotin carboxylase) 2) acetyl-CoA + a [carboxyl-carrier protein dimer]-N6-carboxybiotinyl-L-lysine => malonyl-CoA + a [biotin carboxyl-carrier-protein dimer]-N6-biotinyl-L-lysine (carboxyl transferase) Plants generally have two isoforms of acetyl-CoA carboxylase, the heteromeric form and the homomeric form. The heteromeric form (seen here) is plastid-localized and is involved in fatty acid biosynthesis. The homomeric form is cytosolic and is involved in very-long-chain fatty acid biosynthesis and synthesis of flavonoids.
